One subsystem of EMBL GEMs Clostridium acetireducens DSM 10703, a genome-scale metabolic model of Clostridium acetireducens DSM 10703: 4 reactions and 5 genes.
The model file names no subsystems; reactions are grouped by the subsystem or pathway that their identifiers have in BiGG, VMH, KEGG or MetaCyc, so a group may be only a fragment of its pathway.

1. Acetaldehyde dehydrogenase (acetylating), EC 1.2.1.10
   Acetaldehyde + CoA + NAD+ <=> Acetyl-CoA + H+ + NADH  (cytosol)
   Genes: WP_070109767.1

2. Phosphotransacetylase, EC 2.3.1.8
   Acetyl-CoA + Phosphate <=> Acetyl phosphate + CoA  (cytosol)
   Genes: WP_070109599.1

3. Acetate kinase, EC 2.7.2.15
   Acetate + ATP <=> Acetyl phosphate + ADP  (cytosol)
   Genes: WP_070109025.1

4. Pyruvate formate lyase, EC 2.3.1.54
   CoA + Pyruvate => Acetyl-CoA + Formate  (cytosol)
   Genes: WP_070111374.1 or (WP_070111373.1 and WP_070111374.1)

Subsystem: Pyruvate metabolism